A KEGG organism pathway
Organism: Onychostruthus taczanowskii (white-rumped snowfinch) (Eukaryotes > Animals > Birds > Passeriformes)
Genes are placed on KEGG's reference pathway by orthology. The organism may not use every step.

Reaction sequence 1 (genes listed for only part of it)
(1) L-Lysine => N6-(L-1,3-Dicarboxypropyl)-L-lysine. N6-(L-1,3-Dicarboxypropyl)-L-lysine + NADP+ + H2O <=> L-Lysine + 2-Oxoglutarate + NADPH + H+ (R00716, EC 1.5.1.8). Catalysed by alpha-aminoadipic semialdehyde synthase: AASS (121336320).
(2) N6-(L-1,3-Dicarboxypropyl)-L-lysine <=> L-2-Aminoadipate 6-semialdehyde. N6-(L-1,3-Dicarboxypropyl)-L-lysine + NAD+ + H2O <=> L-Glutamate + L-2-Aminoadipate 6-semialdehyde + NADH + H+ (R02313, EC 1.5.1.9). Catalysed by alpha-aminoadipic semialdehyde synthase: AASS.
(3) L-2-Aminoadipate 6-semialdehyde => L-2-Aminoadipate. L-2-Aminoadipate 6-semialdehyde + NAD+ + H2O <=> L-2-Aminoadipate + NADH + H+ (R03102, EC 1.2.1.31). Catalysed by aldehyde dehydrogenase family 7 member A1: ALDH7A1 (121332722). Alternatively: L-2-Aminoadipate 6-semialdehyde + NADP+ + H2O <=> L-2-Aminoadipate + NADPH + H+ (R03103, EC 1.2.1.31). Catalysed by aldehyde dehydrogenase family 7 member A1: ALDH7A1.
(4) L-2-Aminoadipate <=> 2-Oxoadipate. L-2-Aminoadipate + 2-Oxoglutarate <=> 2-Oxoadipate + L-Glutamate (R01939, EC 2.6.1.39). Catalysed by kynurenine/2-aminoadipate aminotransferase: AADAT (121348448).
(5) 2-Oxoadipate + Enzyme N6-(lipoyl)lysine => [Dihydrolipoyllysine-residue succinyltransferase] S-glutaryldihydrolipoyllysine. 2-Oxoadipate + Enzyme N6-(lipoyl)lysine <=> [Dihydrolipoyllysine-residue succinyltransferase] S-glutaryldihydrolipoyllysine + CO2 (R01940, EC 1.2.4.-). Catalysed by 2-oxoadipate dehydrogenase E1 component: DHTKD1 (121340575). Alternatively: 2-Oxoadipate + Thiamin diphosphate <=> 4-Carboxy-1-hydroxybutyryl-ThPP + CO2 (R13166, EC 1.2.4.-). Catalysed by 2-oxoadipate dehydrogenase E1 component: DHTKD1. Then: 4-Carboxy-1-hydroxybutyryl-ThPP + Enzyme N6-(lipoyl)lysine <=> [Dihydrolipoyllysine-residue succinyltransferase] S-glutaryldihydrolipoyllysine + Thiamin diphosphate (R13167, EC 1.2.4.-). Catalysed by 2-oxoadipate dehydrogenase E1 component: DHTKD1.
(6) [Dihydrolipoyllysine-residue succinyltransferase] S-glutaryldihydrolipoyllysine => Glutaryl-CoA. Glutaryl-CoA + Enzyme N6-(dihydrolipoyl)lysine <=> CoA + [Dihydrolipoyllysine-residue succinyltransferase] S-glutaryldihydrolipoyllysine (R02571, EC 2.3.1.61). Catalysed by 2-oxoglutarate dehydrogenase E2 component (dihydrolipoamide succinyltransferase): DLST (121342781).
Alternative to steps 5-6: 2-Oxoadipate => Glutaryl-CoA. 2-Oxoadipate + CoA + NAD+ <=> Glutaryl-CoA + CO2 + NADH + H+ (R01933, EC 1.2.1.-). Catalysed by dihydrolipoyl dehydrogenase: DLD (121336327); 2-oxoglutarate dehydrogenase E2 component (dihydrolipoamide succinyltransferase): DLST; 2-oxoadipate dehydrogenase E1 component: DHTKD1.
(7) New starting compound: Enzyme N6-(dihydrolipoyl)lysine => Enzyme N6-(lipoyl)lysine. Enzyme N6-(dihydrolipoyl)lysine + NAD+ <=> Enzyme N6-(lipoyl)lysine + NADH + H+ (R07618, EC 1.8.1.4). Catalysed by dihydrolipoyl dehydrogenase: DLD.
(8) From the product of step 6: Glutaryl-CoA => Crotonoyl-CoA. Reaction R02488. No gene is listed for this step.
(9) Crotonoyl-CoA => (S)-3-Hydroxybutanoyl-CoA. (S)-3-Hydroxybutanoyl-CoA <=> Crotonoyl-CoA + H2O (R03026, EC 4.2.1.17). Catalysed by enoyl-CoA hydratase: ECHS1 (121336180); enoyl-CoA hydratase / 3-hydroxyacyl-CoA dehydrogenase / 3,2-trans-enoyl-CoA isomerase: EHHADH (121342163); enoyl-CoA hydratase / long-chain 3-hydroxyacyl-CoA dehydrogenase: HADHA (121336465).
(10) (S)-3-Hydroxybutanoyl-CoA <=> Acetoacetyl-CoA. (S)-3-Hydroxybutanoyl-CoA + NAD+ <=> Acetoacetyl-CoA + NADH + H+ (R01975, EC 1.1.1.35). Catalysed by 3-hydroxyacyl-CoA dehydrogenase: HADH (121348416); enoyl-CoA hydratase / 3-hydroxyacyl-CoA dehydrogenase / 3,2-trans-enoyl-CoA isomerase: EHHADH.

Further reactions
Acetoacetyl-CoA => Acetyl-CoA. 2 Acetyl-CoA <=> CoA + Acetoacetyl-CoA (R00238, EC 2.3.1.9). Catalysed by acetyl-CoA C-acetyltransferase: ACAT1 (121341130), ACAT2 (121346127).
L-Pipecolate => (S)-2,3,4,5-Tetrahydropyridine-2-carboxylate. L-Pipecolate + Oxygen <=> (S)-2,3,4,5-Tetrahydropyridine-2-carboxylate + Hydrogen peroxide (R02204, EC 1.5.3.7). Catalysed by sarcosine oxidase / L-pipecolate oxidase: PIPOX (121345879).
Protein lysine => Procollagen 5-hydroxy-L-lysine. Protein lysine + 2-Oxoglutarate + Oxygen <=> Procollagen 5-hydroxy-L-lysine + Succinate + CO2 (R03376, EC 1.14.11.4). Catalysed by procollagen-lysine,2-oxoglutarate 5-dioxygenase 1: PLOD1 (121343901); procollagen-lysine,2-oxoglutarate 5-dioxygenase 2: PLOD2 (121341144).
Procollagen 5-hydroxy-L-lysine => 5-(D-Galactosyloxy)-L-lysine-procollagen. UDP-alpha-D-galactose + Procollagen 5-hydroxy-L-lysine <=> UDP + 5-(D-Galactosyloxy)-L-lysine-procollagen (R03380, EC 2.4.1.50). Catalysed by collagen beta-1,O-galactosyltransferase: COLGALT2 (121344590), 121348050.
L-Hydroxylysine => 5-Phosphooxy-L-lysine. GTP + L-Hydroxylysine <=> GDP + 5-Phosphooxy-L-lysine (R03378, EC 2.7.1.81). Catalysed by hydroxylysine kinase: HYKK (121348302).
5-Phosphooxy-L-lysine => L-2-Aminoadipate 6-semialdehyde. 5-Phosphooxy-L-lysine + H2O <=> L-2-Aminoadipate 6-semialdehyde + Ammonia + Orthophosphate (R10270, EC 4.2.3.134). Catalysed by 5-phosphonooxy-L-lysine phospho-lyase: PHYKPL (121332213).
Protein lysine => Protein N6-methyl-L-lysine. Protein lysine + S-Adenosyl-L-methionine <=> Protein N6-methyl-L-lysine + S-Adenosyl-L-homocysteine (R03875, EC 2.1.1.354, 2.1.1.355, 2.1.1.356, 2.1.1.357, 2.1.1.359, 2.1.1.360, 2.1.1.361, 2.1.1.364, 2.1.1.367, 2.1.1.370, 2.1.1.371, 2.1.1.60). Catalysed by [histone H3]-lysine9 N-methyltransferase (ecotropic virus integration site 1 protein): MECOM (121336547); [histone H3]-lysine4 N-trimethyltransferase ASH1L: ASH1L (121332147); [histone H3]-lysine4 N-trimethyltransferase MLL1: KMT2A (121340745); [histone H3]-lysine4 N-trimethyltransferase MLL2: KMT2D (121334290); [histone H3]-lysine4 N-trimethyltransferase MLL3: KMT2C (121337901); [histone H3]-lysine4 N-trimethyltransferase MLL5: KMT2E (121336375); [histone H3]-lysine9 N-trimethyltransferase SUV39H: SUV39H1 (121339649), SUV39H2 (121340539); [histone H3]-lysine9 N-trimethyltransferase EHMT: EHMT1 (121336951); [histone H3]-lysine4 N-trimethyltransferase SETD1: SETD1B (121338904); [histone H3]-lysine36 N-trimethyltransferase: SETD2 (121337966); [histone H3]-lysine36 N-dimethyltransferase NSD2: NSD2 (121334966); [histone H3]-lysine4 N-dimethyltransferase / [histone H3]-lysine27 N-dimethyltransferase: NSD3 (121346793); [histone H3]-lysine4/36 N-trimethyltransferase SMYD: SMYD1 (121334944), SMYD3 (121335812), SMYD2 (121347795); [histone H3]-lysine79 N-trimethyltransferase: DOT1L (121345945); [histone H4]-lysine20 N-methyltransferase SETD8: KMT5A (121338931); [histone H3]-lysine27 N-trimethyltransferase EZH2: EZH2 (121346974); [histone H3]-lysine4 N-methyltransferase: SETD7 (121339860); [histone H3]-lysine9 N-trimethyltransferase PRDM2: PRDM2 (121343880); [histone H3]-lysine36 N-dimethyltransferase SETMAR: 121347411; [histone H3]-lysine36 N-dimethyltransferase NSD1: NSD1 (121332276); [histone H3]-lysine27 N-trimethyltransferase EZH1: EZH1 (121347663); [histone H3]-lysine9 N-trimethyltransferase SETDB2: 121337331; calmodulin-lysine N-methyltransferase: CAMKMT (121340688); [histone H4]-lysine20 N-methyltransferase PRDM6: PRDM6 (121331505); [histone H3]-lysine9 N-methyltransferase: PRDM16 (121344079).
Protein N6-methyl-L-lysine => Protein N6,N6-dimethyl-L-lysine. S-Adenosyl-L-methionine + Protein N6-methyl-L-lysine <=> S-Adenosyl-L-homocysteine + Protein N6,N6-dimethyl-L-lysine (R04866, EC 2.1.1.354, 2.1.1.355, 2.1.1.356, 2.1.1.357, 2.1.1.359, 2.1.1.360, 2.1.1.362, 2.1.1.370, 2.1.1.371, 2.1.1.60). Catalysed by [histone H3]-lysine4 N-trimethyltransferase ASH1L: ASH1L; [histone H3]-lysine4 N-trimethyltransferase MLL1: KMT2A; [histone H3]-lysine4 N-trimethyltransferase MLL2: KMT2D; [histone H3]-lysine4 N-trimethyltransferase MLL3: KMT2C; [histone H3]-lysine4 N-trimethyltransferase MLL5: KMT2E; [histone H3]-lysine9 N-trimethyltransferase SUV39H: SUV39H1, SUV39H2; [histone H3]-lysine9 N-trimethyltransferase EHMT: EHMT1; [histone H3]-lysine4 N-trimethyltransferase SETD1: SETD1B; [histone H3]-lysine36 N-trimethyltransferase: SETD2; [histone H3]-lysine36 N-dimethyltransferase NSD2: NSD2; [histone H3]-lysine4 N-dimethyltransferase / [histone H3]-lysine27 N-dimethyltransferase: NSD3; [histone H3]-lysine4/36 N-trimethyltransferase SMYD: SMYD1, SMYD3, SMYD2; [histone H3]-lysine79 N-trimethyltransferase: DOT1L; [histone H4]-N-methyl-L-lysine20 N-methyltransferase: KMT5B (121344840); [histone H3]-lysine27 N-trimethyltransferase EZH2: EZH2; [histone H3]-lysine9 N-trimethyltransferase PRDM2: PRDM2; [histone H3]-lysine36 N-dimethyltransferase SETMAR: 121347411; [histone H3]-lysine36 N-dimethyltransferase NSD1: NSD1; [histone H3]-lysine27 N-trimethyltransferase EZH1: EZH1; [histone H3]-lysine9 N-trimethyltransferase SETDB2: 121337331; calmodulin-lysine N-methyltransferase: CAMKMT.
Protein N6,N6-dimethyl-L-lysine => Protein N6,N6,N6-trimethyl-L-lysine. S-Adenosyl-L-methionine + Protein N6,N6-dimethyl-L-lysine <=> S-Adenosyl-L-homocysteine + Protein N6,N6,N6-trimethyl-L-lysine (R04867, EC 2.1.1.354, 2.1.1.355, 2.1.1.356, 2.1.1.359, 2.1.1.360, 2.1.1.366, 2.1.1.60). Catalysed by [histone H3]-lysine4 N-trimethyltransferase ASH1L: ASH1L; [histone H3]-lysine4 N-trimethyltransferase MLL1: KMT2A; [histone H3]-lysine4 N-trimethyltransferase MLL2: KMT2D; [histone H3]-lysine4 N-trimethyltransferase MLL3: KMT2C; [histone H3]-lysine4 N-trimethyltransferase MLL5: KMT2E; [histone H3]-lysine9 N-trimethyltransferase SUV39H: SUV39H1, SUV39H2; [histone H3]-lysine9 N-trimethyltransferase EHMT: EHMT1; [histone H3]-N6,N6-dimethyl-lysine9 N-methyltransferase: SETDB1 (121335607); [histone H3]-lysine4 N-trimethyltransferase SETD1: SETD1B; [histone H3]-lysine36 N-trimethyltransferase: SETD2; [histone H3]-lysine36 N-dimethyltransferase NSD2: NSD2; [histone H3]-lysine4 N-dimethyltransferase / [histone H3]-lysine27 N-dimethyltransferase: NSD3; [histone H3]-lysine4/36 N-trimethyltransferase SMYD: SMYD1, SMYD3, SMYD2; [histone H3]-lysine79 N-trimethyltransferase: DOT1L; [histone H3]-lysine27 N-trimethyltransferase EZH2: EZH2; [histone H3]-lysine9 N-trimethyltransferase PRDM2: PRDM2; [histone H3]-lysine36 N-dimethyltransferase NSD1: NSD1; [histone H3]-lysine27 N-trimethyltransferase EZH1: EZH1; [histone H3]-lysine9 N-trimethyltransferase SETDB2: 121337331; calmodulin-lysine N-methyltransferase: CAMKMT.
N6,N6,N6-Trimethyl-L-lysine => (3S)-3-Hydroxy-N6,N6,N6-trimethyl-L-lysine. N6,N6,N6-Trimethyl-L-lysine + 2-Oxoglutarate + Oxygen <=> (3S)-3-Hydroxy-N6,N6,N6-trimethyl-L-lysine + Succinate + CO2 (R03451, EC 1.14.11.8). Catalysed by trimethyllysine dioxygenase: TMLHE (121346431).
4-Trimethylammoniobutanal => 4-Trimethylammoniobutanoate. 4-Trimethylammoniobutanal + NAD+ + H2O <=> 4-Trimethylammoniobutanoate + NADH + H+ (R03283, EC 1.2.1.3, 1.2.1.47). Catalysed by aldehyde dehydrogenase (NAD+): ALDH2 (121338962), 121345795; aldehyde dehydrogenase family 9 member A1: ALDH9A1 (121344258); aldehyde dehydrogenase family 7 member A1: ALDH7A1.
4-Trimethylammoniobutanoate => Carnitine. 4-Trimethylammoniobutanoate + 2-Oxoglutarate + Oxygen <=> Carnitine + Succinate + CO2 (R02397, EC 1.14.11.1). Catalysed by gamma-butyrobetaine dioxygenase: BBOX1 (121340243).

Name of this pathway: Lysine degradation - Onychostruthus taczanowskii (white-rumped snowfinch)
KEGG pathway otc00310
Class: Metabolism > Amino acid metabolism
